One subsystem of EMBL GEMs Gemmatimonas phototrophica AP64, a genome-scale metabolic model of Gemmatimonas phototrophica AP64: 11 reactions and 16 genes.
The model file names no subsystems; reactions are grouped by the subsystem or pathway that their identifiers have in BiGG, VMH, KEGG or MetaCyc, so a group may be only a fragment of its pathway.

reaction | equation | compartment | EC | gene rule | PMID
Aspartate kinase | L-Aspartate + ATP ⇌ 4-Phospho-L-aspartate + ADP | cytosol | 2.7.2.4 | WP_043581638.1 or WP_082821152.1 | -
L-allo-threonine dehydrogenase | L-Allo-threonine + NADP+ ⇌ L-2-Amino-3-oxobutanoate + H+ + NADPH | cytosol | 1.1.1.381 | WP_053334234.1 | -
Homoserine dehydrogenase (NADPH) | L-Homoserine + NADP+ ⇌ L-Aspartate 4-semialdehyde + H+ + NADPH | cytosol | 1.1.1.3 | WP_082821152.1 | -
Dihydrodipicolinate synthase | L-Aspartate 4-semialdehyde + Pyruvate → 2,3-Dihydrodipicolinate + H+ + 2 H2O | cytosol | - | WP_026850714.1 or WP_053334238.1 | -
Dihydrodipicolinate reductase (NADPH) | 2,3-Dihydrodipicolinate + H+ + NADPH → NADP+ + 2,3,4,5-Tetrahydrodipicolinate | cytosol | 1.3.1.26 | WP_043581639.1 | -
Tetrahydrodipicolinate succinylase | H2O + Succinyl-CoA + 2,3,4,5-Tetrahydrodipicolinate → CoA + N-Succinyl-2-L-amino-6-oxoheptanedioate | cytosol | 2.3.1.117 | WP_026850715.1 or WP_082821225.1 | -
Succinyldiaminopimelate transaminase | 2-Oxoglutarate + N-Succinyl-LL-2,6-diaminoheptanedioate ⇌ L-Glutamate + N-Succinyl-2-L-amino-6-oxoheptanedioate | cytosol | 2.6.1.17 | WP_026848389.1 or WP_053334139.1 | -
Succinyl-diaminopimelate desuccinylase | H2O + N-Succinyl-LL-2,6-diaminoheptanedioate → LL-2,6-Diaminoheptanedioate + Succinate | cytosol | 3.5.1.18 | WP_026850711.1 or WP_053333904.1 or WP_053334004.1 | -
Diaminopimelate epimerase | LL-2,6-Diaminoheptanedioate ⇌ Meso-2,6-Diaminoheptanedioate | cytosol | 5.1.1.7 | WP_053334543.1 | -
Diaminopimelate decarboxylase | Meso-2,6-Diaminoheptanedioate + H+ → CO2 + L-Lysine | cytosol | 4.1.1.20 | WP_043581644.1 | -
Threonine synthase | H2O + O-Phospho-L-homoserine → Phosphate + L-Threonine | cytosol | 4.2.3.1 | WP_026850484.1 | -

Genes: WP_043581638.1, WP_082821152.1, WP_053334234.1, WP_043581644.1, WP_053334543.1, WP_043581639.1, WP_026850714.1, WP_053334238.1, WP_026850711.1, WP_053333904.1, WP_053334004.1, WP_026848389.1, WP_053334139.1, WP_026850715.1, WP_082821225.1, WP_026850484.1

Subsystem: Threonine and Lysine Metabolism